Cellular respiration > tricarboxylic acid cycle > succinate dehydrogenase complex > components > component SDH6
Hordeum vulgare, MapMan bin assignment (PLAZA 5.0)

Identifier: 2.3.6.1.6
Parent bin: Cellular respiration > tricarboxylic acid cycle > succinate dehydrogenase complex > components

Genes assigned to this bin (1):
- Horvu_MOREX_7H01G435900
